# Bacterial chemotaxis - Desulfosarcina variabilis
KEGG pathway dvr02030
Organism: Desulfosarcina variabilis (Prokaryotes > Bacteria > Thermodesulfobacteriota > Desulfosarcina)
Projected from a reference pathway through KEGG orthologs, so not all of it need apply to this organism.
Only part of this genome's gene assignments is listed here.
Class: Cellular Processes > Cell motility

## Interactions and regulation (reference wiring, genes placed by orthology)
* Dvar_61090 [cheR] activates and inhibits Dvar_47420 [mcp] by methylation.
* Dvar_61080 [cheB] activates and inhibits Dvar_47420 [mcp] by demethylation.
* D-Ribose activates Dvar_82680 [rbsB].

## Genes
* Dvar_61090: CheR: chemotaxis protein methyltransferase [K00575; EC 2.1.1.80]
* Dvar_39520: MotA: chemotaxis motility protein A [K02556]
* Dvar_47420: methyl-accepting chemotaxis sensory transducer with Cache sensor [K03406]
* Dvar_61080: CheB3: chemotaxis protein-glutamate methylesterase [K03412; EC 3.1.1.61, 3.5.1.44]
* Dvar_82680: periplasmic binding protein, LacI family [K10439]
